Pathway: Nucleotide excision repair - Chondrinema litorale
KEGG pathway clit03420
Organism: Chondrinema litorale (Prokaryotes > Bacteria > Bacteroidota > Chondrinema)
Derived from the reference map by orthology, which does not show that the pathway is active here.
Class: Genetic Information Processing > Replication and repair

Genes:
* mfd (OQ292_12770): transcription-repair coupling factor [K03723; EC 5.6.2.4]
* uvrA (OQ292_11265): excinuclease ABC subunit UvrA [K03701]
* uvrA (OQ292_20065): excinuclease ABC subunit UvrA [K03701]
* uvrB (OQ292_19345): excinuclease ABC subunit UvrB [K03702]
* uvrC (OQ292_01910): excinuclease ABC subunit UvrC [K03703]
* OQ292_11100: UvrD-helicase domain-containing protein [K03657; EC 5.6.2.4]
* polA (OQ292_08535): DNA polymerase I [K02335; EC 2.7.7.7]
* ligA (OQ292_16495): NAD-dependent DNA ligase LigA [K01972; EC 6.5.1.2]
